Pathway: Polyketide sugar unit biosynthesis - Chitinophaga agri
KEGG pathway chih00523
Organism: Chitinophaga agri (Prokaryotes > Bacteria > Bacteroidota > Chitinophaga)
The steps and any description are KEGG's general ones. This genome's genes are matched to them by orthology.
Class: Metabolism > Metabolism of terpenoids and polyketides

## dTDP-L-Rha biosynthesis, Glc-1P => dTDP-L-Rha (module M00793, complete in this genome)
1. D-Glucose 1-phosphate => dTDP-glucose. dTTP + D-Glucose 1-phosphate <=> Diphosphate + dTDP-glucose (R02328, EC 2.7.7.24). Catalysed by glucose-1-phosphate thymidylyltransferase: GWR21_15830, rfbA (GWR21_16710).
2. dTDP-glucose => dTDP-4-oxo-6-deoxy-D-glucose. dTDP-glucose <=> dTDP-4-oxo-6-deoxy-D-glucose + H2O (R06513, EC 4.2.1.46). Catalysed by dTDP-glucose 4,6-dehydratase: rfbB (GWR21_23020), GWR21_23025.
3. dTDP-4-oxo-6-deoxy-D-glucose <=> dTDP-4-dehydro-beta-L-rhamnose (R06514, EC 5.1.3.13). Catalysed by dTDP-4-dehydrorhamnose 3,5-epimerase: rfbC (GWR21_23015).
4. dTDP-4-dehydro-beta-L-rhamnose => dTDP-L-rhamnose. dTDP-L-rhamnose + NADP+ <=> dTDP-4-dehydro-beta-L-rhamnose + NADPH + H+ (R02777, EC 1.1.1.133). Catalysed by dTDP-4-dehydrorhamnose reductase: rfbD (GWR21_23010), GWR21_26880.

## Modules complete in this genome
dTDP-L-Rha biosynthesis, Glc-1P => dTDP-L-Rha (M00793)
